One subsystem of EMBL GEMs Intrasporangium calvum DSM 43043, a genome-scale metabolic model of Intrasporangium calvum DSM 43043: 124 reactions and 102 genes.
The model file names no subsystems; reactions are grouped by the subsystem or pathway that their identifiers have in BiGG, VMH, KEGG or MetaCyc, so a group may be only a fragment of its pathway.

1. 4-amino-4-deoxychorismate synthase, EC 2.6.1.85
   Chorismate + L-Glutamine → 4-amino-4-deoxychorismate + L-Glutamate  (cytosol)
   Genes: WP_013492722.1 or (WP_013490945.1 and WP_013492722.1)

2. 4-aminobenzoate synthase, EC 4.1.3.38
   4-amino-4-deoxychorismate → 4-Aminobenzoate + H+ + Pyruvate  (cytosol)
   Genes: WP_013492417.1 or WP_013492722.1 or WP_013493848.1

3. 1-deoxy-D-xylulose 5-phosphate synthase, EC 2.2.1.7
   Glyceraldehyde 3-phosphate + H+ + Pyruvate → CO2 + 1-deoxy-D-xylulose 5-phosphate  (cytosol)
   Genes: WP_013492751.1

4. 1-deoxy-D-xylulose reductoisomerase, EC 1.1.1.267
   1-deoxy-D-xylulose 5-phosphate + H+ + NADPH → 2-C-methyl-D-erythritol 4-phosphate + NADP+  (cytosol)
   Genes: WP_013493067.1

5. 2-C-methyl-D-erythritol 4-phosphate cytidylyltransferase, EC 2.7.7.60
   2-C-methyl-D-erythritol 4-phosphate + CTP + H+ → 4-(cytidine 5'-diphospho)-2-C-methyl-D-erythritol + Diphosphate  (cytosol)
   Genes: WP_013493733.1

6. 4-(cytidine 5'-diphospho)-2-C-methyl-D-erythritol kinase, EC 2.7.1.148
   4-(cytidine 5'-diphospho)-2-C-methyl-D-erythritol + ATP → 2-phospho-4-(cytidine 5'-diphospho)-2-C-methyl-D-erythritol + ADP + H+  (cytosol)
   Genes: WP_013491756.1

7. 2-C-methyl-D-erythritol 2,4-cyclodiphosphate synthase, EC 4.6.1.12
   2-phospho-4-(cytidine 5'-diphospho)-2-C-methyl-D-erythritol → 2-C-methyl-D-erythritol 2,4-cyclodiphosphate + CMP  (cytosol)
   Genes: WP_013493731.1

8. 2C-methyl-D-erythritol 2,4 cyclodiphosphate dehydratase
   2-C-methyl-D-erythritol 2,4-cyclodiphosphate + NADH → 1-hydroxy-2-methyl-2-(E)-butenyl 4-diphosphate + H2O + NAD+  (cytosol)
   Genes: WP_013493065.1

9. 1-hydroxy-2-methyl-2-(E)-butenyl 4-diphosphate reductase (dmpp), EC 1.17.1.2
   H+ + 1-hydroxy-2-methyl-2-(E)-butenyl 4-diphosphate + NADH → Dimethylallyl diphosphate + H2O + NAD+  (cytosol)
   Genes: WP_013492495.1 or WP_013493505.1

10. Dimethylallyltranstransferase, EC 2.5.1.1
   Dimethylallyl diphosphate + Isopentenyl diphosphate → Geranyl diphosphate + Diphosphate  (cytosol)
   Genes: WP_013491564.1 or WP_013492786.1

11. Geranyltranstransferase, EC 2.5.1.10
   Geranyl diphosphate + Isopentenyl diphosphate → Farnesyl diphosphate + Diphosphate  (cytosol)
   Genes: WP_013491564.1 or WP_013491839.1

12. Octaprenyl pyrophosphate synthase, EC 2.5.1.90
   Farnesyl diphosphate + 5 Isopentenyl diphosphate → All-trans-Octaprenyl diphosphate + 5 Diphosphate  (cytosol)

13. 1,4-dihydroxy-2-naphthoate octaprenyltransferase
   1,4-Dihydroxy-2-naphthoate + All-trans-Octaprenyl diphosphate → 2-Demethylmenaquinone 8 + CO2 + H+ + Diphosphate  (cytosol)
   Genes: WP_013491535.1

14. S-adenosylmethione:2-demethylmenaquinone methyltransferase
   2-Demethylmenaquinone 8 + S-Adenosyl-L-methionine → S-Adenosyl-L-homocysteine + H+ + Menaquinone 8  (cytosol)
   Genes: WP_013493835.1 or WP_013493965.1

15. Isopentenyl-diphosphate D-isomerase, EC 5.3.3.2
   Isopentenyl diphosphate ⇌ Dimethylallyl diphosphate  (cytosol)
   Genes: WP_013494302.1

16. 1-hydroxy-2-methyl-2-(E)-butenyl 4-diphosphate reductase (ipdp), EC 1.17.1.2
   H+ + 1-hydroxy-2-methyl-2-(E)-butenyl 4-diphosphate + NADH → H2O + Isopentenyl diphosphate + NAD+  (cytosol)
   Genes: WP_013492495.1 or WP_013493505.1

17. 2C-methyl-D-erythritol 2,4 cyclodiphosphate dehydratase
   2-C-methyl-D-erythritol 2,4-cyclodiphosphate + 2 Flavodoxin reduced + H+ → 2 Flavodoxin semi oxidized + 1-hydroxy-2-methyl-2-(E)-butenyl 4-diphosphate + H2O  (cytosol)

18. Pyridoxine 5'-phosphate synthase
   1-deoxy-D-xylulose 5-phosphate + NAD+ + O-Phospho-4-hydroxy-L-threonine → CO2 + H+ + 2 H2O + NADH + Pyridoxine 5'-phosphate + Phosphate  (cytosol)

19. Pyridoxine 5'-phosphate oxidase, EC 1.4.3.5
   O2 + Pyridoxine 5'-phosphate → Hydrogen peroxide + Pyridoxal 5'-phosphate  (cytosol)
   Genes: WP_013491616.1

20. Pyridoxal 5-phosphate phosphatase, EC 3.1.3.74
   H2O + Pyridoxal 5'-phosphate → Phosphate + Pyridoxal  (cytosol)
   Genes: WP_013491076.1 or WP_013493175.1 or WP_041308048.1

21. Pyridoxal kinase, EC 2.7.1.35
   ATP + Pyridoxal → ADP + H+ + Pyridoxal 5'-phosphate  (cytosol)
   Genes: WP_041308048.1

22. Pyridoxine 5-phosphate phosphatase, EC 3.1.3.74
   H2O + Pyridoxine 5'-phosphate → Phosphate + Pyridoxine  (cytosol)
   Genes: WP_013491076.1 or WP_041308048.1

23. Pyridoxine kinase, EC 2.7.1.35
   ATP + Pyridoxine → ADP + H+ + Pyridoxine 5'-phosphate  (cytosol)
   Genes: WP_041308048.1

24. Thiazole phosphate synthesis
   ATP + L-Cysteine + 1-deoxy-D-xylulose 5-phosphate + L-Tyrosine → 4-Methyl-5-(2-phosphoethyl)-thiazole + L-Alanine + AMP + CO2 + H+ + H2O + Diphosphate + 4-Hydroxy-benzyl alcohol  (cytosol)
   Genes: WP_013492233.1 or WP_083807967.1

25. Thiamine-phosphate diphosphorylase, EC 2.5.1.3
   2-Methyl-4-amino-5-hydroxymethylpyrimidine diphosphate + 4-Methyl-5-(2-phosphoethyl)-thiazole + H+ → Diphosphate + Thiamin monophosphate  (cytosol)
   Genes: WP_013492231.1 or WP_083807966.1

26. Thiamine-phosphate kinase, EC 2.7.4.16
   ATP + Thiamin monophosphate → ADP + Thiamine diphosphate  (cytosol)
   Genes: WP_013493143.1

27. 2-oxoglutarate decarboxylase, EC 4.1.1.71
   2-Oxoglutarate + H+ + Thiamine diphosphate → CO2 + Succinate semialdehyde-thiamin diphosphate anion  (cytosol)
   Genes: WP_013491547.1

28. 2-succinyl-6-hydroxy-2,4-cyclohexadiene 1-carboxylate synthase
   Isochorismate + Succinate semialdehyde-thiamin diphosphate anion → 2-Succinyl-6-hydroxy-2,4-cyclohexadiene-1-carboxylate + Pyruvate + Thiamine diphosphate  (cytosol)
   Genes: WP_013491547.1

29. O-succinylbenzoate-CoA synthase, EC 4.2.1.113
   2-Succinyl-6-hydroxy-2,4-cyclohexadiene-1-carboxylate → H2O + O-Succinylbenzoate  (cytosol)
   Genes: WP_013491545.1

30. O-succinylbenzoate-CoA ligase, EC 6.2.1.26
   ATP + CoA + O-Succinylbenzoate → AMP + Diphosphate + O-Succinylbenzoyl-CoA  (cytosol)
   Genes: WP_013491537.1

31. 1,4-dihydroxy-2-napthoyl-CoA synthase
   H+ + O-Succinylbenzoyl-CoA → 1,4-dihydroxy-2-napthoyl-CoA + H2O  (cytosol)
   Genes: WP_013491251.1

32. 1,4-dihydroxy-2-napthoyl-CoA thioesterase
   1,4-dihydroxy-2-napthoyl-CoA + H2O → CoA + 1,4-Dihydroxy-2-naphthoate + H+  (cytosol)

33. Naphthoate synthase, EC 4.1.3.36
   O-Succinylbenzoyl-CoA → CoA + 1,4-Dihydroxy-2-naphthoate  (cytosol)
   Genes: WP_013491251.1 or WP_013491541.1

34. Thiamin pyrophosphatase, EC 3.6.1.15
   H2O + Thiamine diphosphate → H+ + Phosphate + Thiamin monophosphate  (cytosol)
   Genes: WP_013494412.1

35. Acidphosphatase, EC 3.1.3.2
   2 H2O + Thiamine diphosphate → H+ + 2 Phosphate + Thiamin  (cytosol)

36. Dihydrofolate synthase, EC 6.3.2.17
   ATP + Dihydropteroate + L-Glutamate → ADP + 7,8-Dihydrofolate + H+ + Phosphate  (cytosol)
   Genes: WP_013493036.1

37. Dihydrofolate reductase, EC 1.5.1.3
   7,8-Dihydrofolate + H+ + NADPH ⇌ NADP+ + 5,6,7,8-Tetrahydrofolate  (cytosol)
   Genes: WP_013493008.1

38. Gamma-glutamylcysteine synthetase, EC 6.3.2.2
   ATP + L-Cysteine + L-Glutamate → ADP + Gamma-L-Glutamyl-L-cysteine + H+ + Phosphate  (cytosol)
   Genes: WP_013492259.1

39. Glutathione synthetase, EC 6.3.2.3
   ATP + Gamma-L-Glutamyl-L-cysteine + Glycine → ADP + Reduced glutathione + H+ + Phosphate  (cytosol)
   Genes: WP_013494011.1

40. Glutamyl-tRNA synthetase, EC 6.1.1.24
   ATP + L-Glutamate + TRNA (Glu) → AMP + L-Glutamyl-tRNA(Glu) + Diphosphate  (cytosol)
   Genes: WP_013493160.1

41. Glutamyl-tRNA reductase, EC 1.2.1.70
   L-Glutamyl-tRNA(Glu) + H+ + NADPH → L-Glutamate 1-semialdehyde + NADP+ + TRNA (Glu)  (cytosol)
   Genes: WP_013491523.1

42. Glutamate-1-semialdehyde aminotransferase, EC 5.4.3.8
   L-Glutamate 1-semialdehyde ⇌ 5-Amino-4-oxopentanoate  (cytosol)
   Genes: WP_013491528.1 or WP_013494108.1 or WP_013494363.1

43. Porphobilinogen synthase, EC 4.2.1.24
   2 5-Amino-4-oxopentanoate → H+ + 2 H2O + Porphobilinogen  (cytosol)
   Genes: WP_013491526.1

44. Hydroxymethylbilane synthase, EC 4.3.1.8
   H2O + 4 Porphobilinogen → Hydroxymethylbilane + 4 Ammonium  (cytosol)
   Genes: WP_013491524.1

45. Uroporphyrinogen-III synthase, EC 4.2.1.75
   Hydroxymethylbilane → H2O + Uroporphyrinogen III  (cytosol)
   Genes: WP_013491525.1

46. Uroporphyrinogen methyltransferase, EC 2.1.1.107
   2 S-Adenosyl-L-methionine + Uroporphyrinogen III → 2 S-Adenosyl-L-homocysteine + Dihydrosirohydrochlorin + H+  (cytosol)
   Genes: WP_013490968.1

47. Sirohydrochlorin dehydrogenase (NAD), EC 1.3.1.76
   Dihydrosirohydrochlorin + NAD+ → H+ + NADH + Sirohydrochlorin  (cytosol)
   Genes: WP_013490968.1

48. Sirohydrochlorin ferrochelatase, EC 4.99.1.4
   Fe2+ + Sirohydrochlorin → 3 H+ + Siroheme  (cytosol)
   Genes: WP_013490968.1

49. SHCHD3
   Dihydrosirohydrochlorin + NAD+ → H+ + NADH + Sirohydrochlorin 2  (cytosol)
   Genes: WP_013490968.1

50. Uroporphyrinogen decarboxylase (uroporphyrinogen III), EC 4.1.1.37
   4 H+ + Uroporphyrinogen III → 4 CO2 + Coproporphyrinogen III  (cytosol)
   Genes: WP_013492736.1

51. Coproporphyrinogen oxidase (O2 required), EC 1.3.3.3
   Coproporphyrinogen III + 2 H+ + O2 → 2 CO2 + 2 H2O + Protoporphyrinogen IX  (cytosol)
   Genes: WP_013492972.1

52. Protoporphyrinogen oxidase (aerobic), EC 1.3.3.4
   1.5 O2 + Protoporphyrinogen IX → 3 H2O + Protoporphyrin  (cytosol)
   Genes: WP_013492733.1 or WP_013493084.1 or WP_013493268.1

53. Ferrochelatase, EC 4.99.1.1
   Fe2+ + Protoporphyrin → 2 H+ + Protoheme  (cytosol)

54. O-Phospho-4-hydroxy-L-threonine:2-oxoglutarate aminotransferase, EC 2.6.1.52
   L-Glutamate + 2-Oxo-3-hydroxy-4-phosphobutanoate ⇌ 2-Oxoglutarate + O-Phospho-4-hydroxy-L-threonine  (cytosol)
   Genes: WP_013491610.1

55. 4-Hydroxy-L-threonine synthase, EC 4.2.3.1
   H2O + O-Phospho-4-hydroxy-L-threonine → 4-Hydroxy-L-threonine + Phosphate  (cytosol)
   Genes: WP_013493273.1

56. 4-Hydroxy-L-threonine kinase, EC 2.7.1
   4-Hydroxy-L-threonine + ATP → ADP + H+ + O-Phospho-4-hydroxy-L-threonine  (cytosol)

57. 4-amino-2-methyl-5-phosphomethylpyrimidine synthetase
   5-amino-1-(5-phospho-D-ribosyl)imidazole + H2O → 4-Amino-2-methyl-5-phosphomethylpyrimidine + 2 Formate + 4 H+  (cytosol)
   Genes: WP_013492230.1

58. Phosphomethylpyrimidine kinase, EC 2.7.4.7
   4-Amino-2-methyl-5-phosphomethylpyrimidine + ATP → 2-Methyl-4-amino-5-hydroxymethylpyrimidine diphosphate + ADP  (cytosol)
   Genes: WP_013492231.1

59. 2-Methyl-4-amino-5-hydroxymethylpyrimidine diphosphatase
   2-Methyl-4-amino-5-hydroxymethylpyrimidine diphosphate + H2O → 4-Amino-2-methyl-5-phosphomethylpyrimidine + H+ + Phosphate  (cytosol)
   Genes: WP_013494412.1

60. 4-amino-2-methyl-5-phosphomethylpyrimidine synthetase
   5-amino-1-(5-phospho-D-ribosyl)imidazole + H2O + NAD+ → 4-Amino-2-methyl-5-phosphomethylpyrimidine + 2 Formate + 3 H+ + NADH  (cytosol)
   Genes: WP_013492230.1

61. Aspartate 1-decarboxylase, EC 4.1.1.15
   L-Aspartate + H+ → Beta-Alanine + CO2  (cytosol)
   Genes: WP_013493675.1 or WP_041307215.1

62. Pantothenate synthase, EC 6.3.2.1
   Beta-Alanine + ATP + (R)-Pantoate → AMP + H+ + (R)-Pantothenate + Diphosphate  (cytosol)
   Genes: WP_013491477.1

63. Pantothenate kinase, EC 2.7.1.33
   ATP + (R)-Pantothenate → D-4'-Phosphopantothenate + ADP + H+  (cytosol)
   Genes: WP_013491842.1

64. Phosphopantothenate-cysteine ligase, EC 6.3.2.5
   D-4'-Phosphopantothenate + CTP + L-Cysteine → N-((R)-4-Phosphopantothenoyl)-L-cysteine + CMP + H+ + Diphosphate  (cytosol)
   Genes: WP_013492439.1

65. Phosphopantothenoylcysteine decarboxylase, EC 4.1.1.36
   N-((R)-4-Phosphopantothenoyl)-L-cysteine + H+ → CO2 + Pantetheine 4'-phosphate  (cytosol)
   Genes: WP_013492439.1

66. Pantetheine-phosphate adenylyltransferase, EC 2.7.7.3
   ATP + H+ + Pantetheine 4'-phosphate → Dephospho-CoA + Diphosphate  (cytosol)
   Genes: WP_013493137.1

67. Dephospho-CoA kinase, EC 2.7.1.24
   ATP + Dephospho-CoA → ADP + CoA + H+  (cytosol)
   Genes: WP_013492497.1

68. L-aspartate oxidase, EC 1.5.99
   L-Aspartate + Fumarate → H+ + Iminoaspartate + Succinate  (cytosol)
   Genes: WP_013491480.1

69. Quinolinate synthase, EC 2.5.1.72
   Dihydroxyacetone phosphate + Iminoaspartate → 2 H2O + Phosphate + Quinolinate  (cytosol)
   Genes: WP_013492826.1

70. Nicotinate-nucleotide diphosphorylase (carboxylating), EC 2.4.2.19
   2 H+ + 5-Phospho-alpha-D-ribose 1-diphosphate + Quinolinate → CO2 + Nicotinate D-ribonucleotide + Diphosphate  (cytosol)
   Genes: WP_013491481.1

71. Biotin synthase, EC 2.8.1.6
   Dethiobiotin + 2 Sulfur ⇌ Biotin + Hydrogen sulfide  (cytosol)
   Genes: WP_013493165.1

72. Cobinamide adenyltransferase, EC 2.5.1.17
   ATP + Cobinamide + H+ ⇌ Adenosyl cobinamide + Inorganic triphosphate  (cytosol)
   Genes: WP_041307251.1

73. Cob(I)alamin adenosyltransferase, EC 2.5.1.17
   ATP + Cob(I)alamin + H+ ⇌ Adenosylcobalamin + Inorganic triphosphate  (cytosol)
   Genes: WP_041307251.1

74. Cobinamide adenyltransferase
   ATP + Cobinamide + H2O → Adenosyl cobinamide + Phosphate + Diphosphate  (cytosol)

75. Cob(I)alamin adenosyltransferase, EC 2.5.1.17
   ATP + Cob(I)alamin + H2O → Adenosylcobalamin + Phosphate + Diphosphate  (cytosol)

76. Cyclic pyranopterin monophosphate synthase, EC 4.1.99.18
   GTP + H2O → Cyclic pyranopterin monophosphate + Diphosphate  (cytosol)
   Genes: WP_013491737.1 and WP_013492547.1

77. Molybdopterin synthase
   Cyclic pyranopterin monophosphate + Cu2+ + 2 MoaD Protein with thiocarboxylate → 5 H+ + 2 MoaD Protein with carboxylate + Molybdopterin  (cytosol)

78. Molybdopterin synthase sulfurylase
   ATP + H+ + MoaD Protein with carboxylate → MoaD Protein with bound AMP + Diphosphate  (cytosol)

79. MoaD sulfuration (nadh, assumed)
   IscS with bound sulfur + MoaD Protein with bound AMP + NADH → AMP + IscS sulfur acceptor protein + MoaD Protein with thiocarboxylate + NAD+  (cytosol)

80. ISC Cysteine desulfuration
   L-Cysteine + IscS sulfur acceptor protein → L-Alanine + IscS with bound sulfur  (cytosol)
   Genes: WP_013493211.1

81. Molybdopterin adenylyltransferase, EC 2.7.7.75
   ATP + H+ + Molybdopterin → Adenylated molybdopterin + Diphosphate  (cytosol)
   Genes: WP_013491738.1

82. Bis-molybdenum cofactor synthase
   Molybdenum cofactor + Adenylated molybdopterin → AMP + Bis-molybdenum cofactor + Cu2+  (cytosol)
   Genes: WP_013491006.1

83. Bis-molybdopterin guanine dinucleotide synthase (single GDP)
   Bis-molybdenum cofactor + GTP + H+ → Bis-molybdopterin mono-guanine dinucleotide + Diphosphate  (cytosol)

84. Bis-molybdopterin guanine dinucleotide synthase
   Bis-molybdopterin mono-guanine dinucleotide + GTP + H+ → Bis-molybdopterin guanine dinucleotide + Diphosphate  (cytosol)

85. Molybdenum cofactor synthase
   2 H+ + Molybdate + Adenylated molybdopterin → AMP + Cu2+ + H2O + Molybdenum cofactor  (cytosol)
   Genes: WP_013491006.1

86. 3,4-Dihydroxy-2-butanone-4-phosphate synthase, EC 4.1.99.12
   D-Ribulose 5-phosphate → 3,4-dihydroxy-2-butanone 4-phosphate + Formate + H+  (cytosol)
   Genes: WP_013491873.1

87. Riboflavin synthase, EC 2.5.1.78
   4-(1-D-Ribitylamino)-5-aminouracil + 3,4-dihydroxy-2-butanone 4-phosphate → 6,7-Dimethyl-8-(1-D-ribityl)lumazine + 2 H2O + Phosphate  (cytosol)
   Genes: WP_013492450.1 and WP_013492452.1

88. Riboflavin synthase, EC 2.5.1.9
   2 6,7-Dimethyl-8-(1-D-ribityl)lumazine → 4-(1-D-Ribitylamino)-5-aminouracil + Riboflavin  (cytosol)
   Genes: WP_013492450.1 and WP_013492452.1

89. Riboflavin kinase, EC 2.7.1.26
   ATP + Riboflavin → ADP + FMN + H+  (cytosol)
   Genes: WP_013492584.1 or WP_013493046.1

90. FMN adenylyltransferase, EC 2.7.7.2
   ATP + FMN + H+ → FAD + Diphosphate  (cytosol)
   Genes: WP_013493046.1

91. FMN reductase, EC 1.5.1.42
   FMN + H+ + NADH → Reduced FMN + NAD+  (cytosol)
   Genes: WP_013491377.1 or WP_013492636.1 or WP_013494176.1

92. FMN reductase, EC 1.5.1.39
   FMN + H+ + NADPH → Reduced FMN + NADP+  (cytosol)
   Genes: WP_013491377.1 or WP_013492636.1

93. 2,3-dihydroxybenzoylserine hydrolase
   2,3-dihydroxybenzoylserine + H2O → 2,3-Dihydroxybenzoate + L-Serine  (cytosol)

94. 2,3-dihydroxybenzoate adenylate synthase, EC 2.7.7.58
   2,3-Dihydroxybenzoate + ATP + H+ → (2,3-Dihydroxybenzoyl)adenylate + Diphosphate  (cytosol)

95. Enterochelin synthase
   3 (2,3-Dihydroxybenzoyl)adenylate + 3 L-seryl-AMP → 6 AMP + Enterochelin + 9 H+  (cytosol)
   Genes: WP_013492640.1

96. 2,3-dihydroxybenzoate adenylate synthase, EC 2.7.7.58
   2,3-Dihydroxybenzoate + ATP → (2,3-Dihydroxybenzoyl)adenylate + Diphosphate  (cytosol)

97. (L-seryl)adenylate synthase
   ATP + H+ + L-Serine ⇌ Diphosphate + L-seryl-AMP  (cytosol)

98. 2 3 dihydroxybenzoylserine hydrolase
   2,3-dihydroxybenzoylserine + H2O → 2,3-Dihydroxybenzoate + H+ + L-Serine  (cytosol)

99. Erythrose 4-phosphate dehydrogenase, EC 1.2.1.72
   D-Erythrose 4-phosphate + H2O + NAD+ ⇌ 4-Phospho-D-erythronate + 2 H+ + NADH  (cytosol)

100. Erythronate 4-phosphate (4per) dehydrogenase, EC 1.1.1.290
   4-Phospho-D-erythronate + NAD+ ⇌ H+ + NADH + 2-Oxo-3-hydroxy-4-phosphobutanoate  (cytosol)

101. Glutathione hydralase (periplasmic), EC 3.4.19, 3.4.19.13
   Reduced glutathione + H2O → Cys-Gly + L-Glutamate  (periplasm)
   Genes: WP_013492259.1

102. GTP cyclohydrolase I, EC 3.5.4.16
   GTP + H2O → 2-Amino-4-hydroxy-6-(erythro-1,2,3-trihydroxypropyl)dihydropteridine triphosphate + Formate + H+  (cytosol)
   Genes: WP_013491467.1

103. Dihydroneopterin triphosphate pyrophosphatase, EC 3.6.1.67
   2-Amino-4-hydroxy-6-(erythro-1,2,3-trihydroxypropyl)dihydropteridine triphosphate + H2O → Dihydroneopterin monophosphate + H+ + Diphosphate  (cytosol)
   Genes: WP_013491888.1 or WP_013492185.1 or WP_013492403.1 or WP_013492524.1 or WP_013493433.1

104. Dihydroneopterin monophosphate dephosphorylase, EC 3.6.1.-
   Dihydroneopterin monophosphate + H2O → Dihydroneopterin + Phosphate  (cytosol)
   Genes: WP_013491888.1 or WP_013492185.1 or WP_013492908.1 or WP_013494412.1

105. GTP cyclohydrolase II (25drapp), EC 3.5.4.25
   GTP + 3 H2O → 2,5-Diamino-6-(ribosylamino)-4-(3H)-pyrimidinone 5'-phosphate + Formate + 2 H+ + Diphosphate  (cytosol)
   Genes: WP_013491873.1

106. Diaminohydroxyphosphoribosylaminopryrimidine deaminase (25drapp), EC 3.5.4.26
   2,5-Diamino-6-(ribosylamino)-4-(3H)-pyrimidinone 5'-phosphate + H+ + H2O → 5-Amino-6-(5'-phosphoribosylamino)uracil + Ammonium  (cytosol)
   Genes: WP_013492449.1

107. 5-amino-6-(5-phosphoribosylamino)uracil reductase, EC 1.1.1.193
   5-Amino-6-(5'-phosphoribosylamino)uracil + H+ + NADPH → 5-Amino-6-(5'-phosphoribitylamino)uracil + NADP+  (cytosol)
   Genes: WP_013492449.1 or WP_013492729.1

108. Pyrimidine phosphatase, EC 3.1.3.-
   5-Amino-6-(5'-phosphoribitylamino)uracil + H2O → 4-(1-D-Ribitylamino)-5-aminouracil + Phosphate  (cytosol)

109. GTP diphosphokinase, EC 2.7.6.5
   ATP + GTP → AMP + Guanosine 3'-diphosphate 5'-triphosphate + H+  (cytosol)
   Genes: WP_013492677.1

110. Guanosine 3'-diphosphate 5'-triphosphate 3'-diphosphatase, EC 3.1.7.2
   Guanosine 3'-diphosphate 5'-triphosphate + H2O → GTP + Diphosphate  (cytosol)
   Genes: WP_013491773.1

111. Guanosine-5'-triphosphate,3'-diphosphate diphosphatase, EC 3.6.1.40
   Guanosine 3'-diphosphate 5'-triphosphate + H2O → H+ + Phosphate + Guanosine 3',5'-bis(diphosphate)  (cytosol)
   Genes: WP_013491778.1

112. Guanosine-3',5'-bis(diphosphate) 3'-diphosphatase, EC 3.1.7.2
   H2O + Guanosine 3',5'-bis(diphosphate) → GDP + Diphosphate  (cytosol)
   Genes: WP_013491773.1

113. Hydroxyethylthiazole kinase, EC 2.7.1.50
   4-Methyl-5-(2-hydroxyethyl)-thiazole + ATP → 4-Methyl-5-(2-phosphoethyl)-thiazole + ADP + H+  (cytosol)

114. Hydroxymethylpyrimidine kinase (ATP), EC 2.7.1.49
   4-Amino-5-hydroxymethyl-2-methylpyrimidine + ATP → 4-Amino-2-methyl-5-phosphomethylpyrimidine + ADP + H+  (cytosol)
   Genes: WP_013492231.1 or WP_041308048.1

115. Isochorismate synthase, EC 5.4.4.2
   Chorismate ⇌ Isochorismate  (cytosol)
   Genes: WP_013491548.1

116. 3-methyl-2-oxobutanoate hydroxymethyltransferase, EC 2.1.2.11
   3-Methyl-2-oxobutanoate + H2O + 5,10-Methylenetetrahydrofolate → 2-Dehydropantoate + 5,6,7,8-Tetrahydrofolate  (cytosol)
   Genes: WP_013492860.1

117. 2-dehydropantoate 2-reductase, EC 1.1.1.169
   2-Dehydropantoate + H+ + NADPH → NADP+ + (R)-Pantoate  (cytosol)
   Genes: WP_013493182.1

118. NAD diphosphatase, EC 3.6.1.9
   H2O + NAD+ → AMP + 2 H+ + NMN  (cytosol)
   Genes: WP_013493203.1 or WP_013493375.1

119. NMN nucleosidase, EC 3.2.2.14
   H2O + NMN → H+ + Nicotinamide + Alpha-D-Ribose 5-phosphate  (cytosol)

120. Nicotinamidase, EC 3.5.1.19
   H2O + Nicotinamide → Nicotinate + Ammonium  (cytosol)
   Genes: WP_013491081.1 or WP_013492153.1

121. NAD kinase, EC 2.7.1.23
   ATP + NAD+ → ADP + H+ + NADP+  (cytosol)
   Genes: WP_013492395.1

122. Pyridoxamine kinase, EC 2.7.1.35
   ATP + Pyridoxamine → ADP + H+ + Pyridoxamine 5'-phosphate  (cytosol)
   Genes: WP_041308048.1

123. Pyridoxamine 5'-phosphate oxidase, EC 1.4.3.5
   H2O + O2 + Pyridoxamine 5'-phosphate → Hydrogen peroxide + Ammonium + Pyridoxal 5'-phosphate  (cytosol)
   Genes: WP_013491616.1

124. Ribosylnicotinamide kinase, EC 2.7.1.22
   ATP + N Ribosylnicotinamide C11H15N2O5 → ADP + H+ + NMN  (cytosol)
   Genes: WP_083807857.1

Subsystem: Cofactor and Prosthetic Group Biosynthesis